A KEGG organism pathway
Organism: Aeromicrobium chenweiae (Prokaryotes > Bacteria > Actinomycetota > Aeromicrobium)
Genes are placed on KEGG's reference pathway by orthology. The organism may not use every step.

[Reaction sequence 1 (genes listed for only part of it)]
1) Acetyl-CoA => Pyruvate. Reaction R01196 or R10866. No gene is listed for this step.
2) Pyruvate => Phosphoenolpyruvate. Reaction R00199 or R00206. No gene is listed for this step.
3) Phosphoenolpyruvate => Oxaloacetate. Orthophosphate + Oxaloacetate <=> H2O + Phosphoenolpyruvate + CO2 (R00345, EC 4.1.1.31). Catalysed by phosphoenolpyruvate carboxylase: C3E78_00650.
* Alternative to steps 2-3: Pyruvate => Oxaloacetate. ATP + Pyruvate + HCO3- <=> ADP + Orthophosphate + Oxaloacetate (R00344, EC 6.4.1.1). Catalysed by pyruvate carboxylase: C3E78_16900.
4) Oxaloacetate => (S)-Malate. (S)-Malate + NAD+ <=> Oxaloacetate + NADH + H+ (R00342, EC 1.1.1.37). Catalysed by malate dehydrogenase: C3E78_14285.
5) (S)-Malate <=> Fumarate. (S)-Malate <=> Fumarate + H2O (R01082, EC 4.2.1.2). Catalysed by fumarate hydratase, class II: fumC (C3E78_07505), aspA (C3E78_13235).
6) Fumarate <=> Succinate. Quinone + Succinate <=> Hydroquinone + Fumarate (R02164, EC 1.3.5.1). Catalysed by succinate dehydrogenase flavoprotein subunit: C3E78_14195; succinate dehydrogenase iron-sulfur subunit: C3E78_14190; succinate dehydrogenase cytochrome b subunit: C3E78_14200.
7) Succinate => Succinyl-CoA. ATP + Succinate + CoA <=> ADP + Orthophosphate + Succinyl-CoA (R00405, EC 6.2.1.5). Catalysed by succinyl-CoA synthetase alpha subunit: C3E78_14330; succinyl-CoA synthetase beta subunit: C3E78_14335.
8) Succinyl-CoA => 2-Oxoglutarate. Reaction R01197. No gene is listed for this step.
9) 2-Oxoglutarate => Isocitrate. Isocitrate + NADP+ <=> 2-Oxoglutarate + CO2 + NADPH + H+ (R00267, EC 1.1.1.42). Catalysed by isocitrate dehydrogenase: C3E78_14280.
10) Isocitrate => cis-Aconitate. Isocitrate <=> cis-Aconitate + H2O (R01900, EC 4.2.1.3). Catalysed by aconitate hydratase: acnA (C3E78_07680).
11) cis-Aconitate => Citrate. Citrate <=> cis-Aconitate + H2O (R01325, EC 4.2.1.3). Catalysed by aconitate hydratase: acnA.
12) Citrate => (3S)-Citryl-CoA. Reaction R01322. No gene is listed for this step.
13) (3S)-Citryl-CoA => Oxaloacetate + Acetyl-CoA. Reaction R00354. No gene is listed for this step.

[Further reactions]
* Acetyl-CoA => Malonyl-CoA. ATP + Acetyl-CoA + HCO3- <=> ADP + Orthophosphate + Malonyl-CoA (R00742, EC 6.4.1.2). Catalysed by acetyl-CoA carboxylase biotin carboxyl carrier protein: C3E78_05225.
* (S)-Methylmalonyl-CoA => (R)-Methylmalonyl-CoA. (R)-Methylmalonyl-CoA <=> (S)-Methylmalonyl-CoA (R02765, EC 5.1.99.1). Catalysed by methylmalonyl-CoA/ethylmalonyl-CoA epimerase: C3E78_02975, mce (C3E78_12360).
* (R)-Methylmalonyl-CoA <=> Succinyl-CoA (R00833, EC 5.4.99.2). Catalysed by methylmalonyl-CoA mutase: C3E78_03425, C3E78_03430.
* L-Malyl-CoA <=> Acetyl-CoA + Glyoxylate (R00473, EC 4.1.3.24). Catalysed by malyl-CoA/(S)-citramalyl-CoA lyase: C3E78_04975.
* Propanoyl-CoA => L-erythro-3-Methylmalyl-CoA. Propanoyl-CoA + Glyoxylate <=> L-erythro-3-Methylmalyl-CoA (R00934, EC 4.1.3.24). Catalysed by malyl-CoA/(S)-citramalyl-CoA lyase: C3E78_04975.
* L-erythro-3-Methylmalyl-CoA => 2-Methylfumaryl-CoA. L-erythro-3-Methylmalyl-CoA <=> 2-Methylfumaryl-CoA + H2O (R05076, EC 4.2.1.148). Catalysed by 2-methylfumaryl-CoA hydratase: C3E78_13730.
* (3S)-Citramalyl-CoA <=> Acetyl-CoA + Pyruvate (R00237, EC 4.1.3.25). Catalysed by malyl-CoA/(S)-citramalyl-CoA lyase: C3E78_04975.
* Acetoacetyl-CoA => Acetyl-CoA. 2 Acetyl-CoA <=> CoA + Acetoacetyl-CoA (R00238, EC 2.3.1.9). Catalysed by acetyl-CoA C-acetyltransferase: C3E78_04205, C3E78_05175, C3E78_08105, C3E78_12355, C3E78_17680.
* Formate + Tetrahydrofolate => 10-Formyltetrahydrofolate. Tetrahydrofolate + Formate + ATP <=> ADP + Orthophosphate + 10-Formyltetrahydrofolate (R00943, EC 6.3.4.3). Catalysed by formate--tetrahydrofolate ligase: C3E78_07805.
* 10-Formyltetrahydrofolate => 5,10-Methenyltetrahydrofolate. 5,10-Methenyltetrahydrofolate + H2O <=> 10-Formyltetrahydrofolate + H+ (R01655, EC 3.5.4.9). Catalysed by methylenetetrahydrofolate dehydrogenase (NADP+) / methenyltetrahydrofolate cyclohydrolase: C3E78_14295.
* 5,10-Methenyltetrahydrofolate => 5,10-Methylenetetrahydrofolate. 5,10-Methylenetetrahydrofolate + NADP+ <=> 5,10-Methenyltetrahydrofolate + NADPH (R01220, EC 1.5.1.5). Catalysed by methylenetetrahydrofolate dehydrogenase (NADP+) / methenyltetrahydrofolate cyclohydrolase: C3E78_14295.
* 5,10-Methylenetetrahydrofolate => 5-Methyltetrahydrofolate. 5-Methyltetrahydrofolate + NAD+ <=> 5,10-Methylenetetrahydrofolate + NADH + H+ (R07168, EC 1.5.1.54). Catalysed by methylenetetrahydrofolate reductase (NADH): C3E78_04180, metF (C3E78_07085).
* Acetate => Acetyl-CoA. ATP + Acetate + CoA <=> AMP + Diphosphate + Acetyl-CoA (R00235, EC 6.2.1.1). Catalysed by acetyl-CoA synthetase: acs (C3E78_01420).

The pathway described above: Carbon fixation pathways in prokaryotes - Aeromicrobium chenweiae
KEGG pathway aez00720
Class: Metabolism > Energy metabolism
